NAD(+) biosynthesis in Alkalilimnicola ehrlichii MLHE-1

Class: Cofactor biosynthesis. Proteins placed by automatic annotation (unreviewed entries).

Sub-pathway: iminoaspartate from L-aspartate (oxidase route)
Step 1 of 1: L-aspartate oxidase (EC 1.4.3.16). Genes: Mlg_1338 (Q0A900)
  L-aspartate + O2 = iminosuccinate + H2O2 [RHEA:25876]

Sub-pathway: nicotinate D-ribonucleotide from nicotinate
Step 1 of 1: nicotinate phosphoribosyltransferase (EC 6.3.4.21). Genes: Mlg_1985 (Q0A760)
  5-phospho-alpha-D-ribose 1-diphosphate + nicotinate + ATP + H2O = nicotinate beta-D-ribonucleotide + ADP + phosphate + diphosphate [RHEA:36163]

Sub-pathway: quinolinate from iminoaspartate
Step 1 of 1: quinolinate synthase (EC 2.5.1.72). Genes: Mlg_0746 (Q0AAN7)
  iminosuccinate + dihydroxyacetone phosphate = quinolinate + phosphate + 2 H2O + H(+) [RHEA:25888]

Sub-pathway: nicotinate D-ribonucleotide from quinolinate
Step 1 of 1: nicotinate-nucleotide diphosphorylase (carboxylating) (EC 2.4.2.19). Genes: Mlg_2097 (Q0A6U8)
  nicotinate beta-D-ribonucleotide + CO2 + diphosphate = quinolinate + 5-phospho-alpha-D-ribose 1-diphosphate + 2 H(+) [RHEA:12733]

Sub-pathway: deamido-NAD(+) from nicotinate D-ribonucleotide
Step 1 of 1: nicotinate-nucleotide adenylyltransferase (EC 2.7.7.18). Genes: nadD (Mlg_0404, Q0ABM9)
  nicotinate beta-D-ribonucleotide + ATP + H(+) = deamido-NAD(+) + diphosphate [RHEA:22860]

Sub-pathway: NAD(+) from deamido-NAD(+) (L-Gln route)
Step 1 of 1: NAD(+) synthase (glutamine-hydrolyzing) (EC 6.3.5.1). Genes: nadE (Mlg_2549, Q0A5J8)
  deamido-NAD(+) + L-glutamine + ATP + H2O = L-glutamate + AMP + diphosphate + NAD(+) + H(+) [RHEA:24384]
